DUMP biosynthesis in Erythranthe guttata

Class: Pyrimidine metabolism. Proteins placed by automatic annotation (unreviewed entries).

Sub-pathway: dUMP from dCTP (dUTP route)
Step 2 of 2: dUTP diphosphatase (EC 3.6.1.23). Genes: MIMGU_mgv1a014862mg (A0A022QXZ2)
  dUTP + H2O = dUMP + diphosphate + H(+) [RHEA:10248]
